A KEGG organism pathway
Organism: Paenibacillus azoreducens (Prokaryotes > Bacteria > Bacilli > Paenibacillus)
Derived from the reference map by orthology, which does not show that the pathway is active here.
Only part of this genome's gene assignments is listed here.

[Reactions]
  L-Glutamate => L-Glutamine. ATP + L-Glutamate + Ammonia <=> ADP + Orthophosphate + L-Glutamine (R00253, EC 6.3.1.2). Catalysed by glutamine synthetase: glnA_1 (PAJ34TS1_27430), glnA_2 (PAJ34TS1_51500).
  L-Glutamine => Ammonia + L-Glutamate. L-Glutamine + H2O <=> L-Glutamate + Ammonia (R00256, EC 6.3.5.5). Catalysed by carbamoyl-phosphate synthase large subunit: carB (PAJ34TS1_21060).
  L-Glutamine => Carbamoyl phosphate. 2 ATP + L-Glutamine + HCO3- + H2O <=> 2 ADP + Orthophosphate + L-Glutamate + Carbamoyl phosphate (R00575, EC 6.3.5.5). Catalysed by carbamoyl-phosphate synthase large subunit: carB.
  L-Aspartate => N6-(1,2-Dicarboxyethyl)-AMP. GTP + IMP + L-Aspartate <=> GDP + Orthophosphate + N6-(1,2-Dicarboxyethyl)-AMP (R01135, EC 6.3.4.4). Catalysed by adenylosuccinate synthase: purA (PAJ34TS1_65810).
  N6-(1,2-Dicarboxyethyl)-AMP => Fumarate. N6-(1,2-Dicarboxyethyl)-AMP <=> Fumarate + AMP (R01083, EC 4.3.2.2). Catalysed by adenylosuccinate lyase: purB (PAJ34TS1_08830).
  N-(L-Arginino)succinate => Fumarate. N-(L-Arginino)succinate <=> Fumarate + L-Arginine (R01086, EC 4.3.2.1). Catalysed by argininosuccinate lyase: argH_2 (PAJ34TS1_61320).

This pathway is Alanine, aspartate and glutamate metabolism - Paenibacillus azoreducens.
KEGG pathway pazr00250
Class: Metabolism > Amino acid metabolism
